Glycolate biosynthesis in Mycetohabitans endofungorum

Class: Organic acid metabolism. Proteins placed by automatic annotation (unreviewed entries).

Sub-pathway: glycolate from 2-phosphoglycolate
Step 1 of 1: phosphoglycolate phosphatase (EC 3.1.3.18). Genes: B0O95_10910 (A0A2P5K979)
  2-phosphoglycolate + H2O = glycolate + phosphate [RHEA:14369]
